# Lipid metabolism > lipid A biosynthesis > tetra-acyl-disaccharide kinase (LpxK)

Organism: Glycine max
Source: MapMan bin assignment (PLAZA 5.0)

Genes assigned to this bin (3):
- Glyma.18G095300
- LOC100789612 (probable tetraacyldisaccharide 4'-kinase, mitochondrial)
- Glyma.18G095150

Identifier: 5.6.5
Parent bin: Lipid metabolism > lipid A biosynthesis
